5-aminoimidazole ribonucleotide biosynthesis I

Organism: Zea mays CML333
Source: MaizeGDB_E2P2_CML333 E2P2 pathway table (computationally predicted pathway/genome database)

Steps:
1. 5-phospho-α-D-ribose 1-diphosphate + L-glutamine + H2O => 5-phospho-β-D-ribosylamine + diphosphate + L-glutamate (EC 2.4.2.14; PRPPAMIDOTRANS-RXN)
   enzyme: amidophosphoribosyltransferase, encoded by Zm00026ab147160, Zm00026ab291570, Zm00026ab292370, Zm00026ab352110, Zm00026ab391320
2. 5-phospho-β-D-ribosylamine + ATP + glycine => H+ + ADP + phosphate + N1-(5-phospho-β-D-ribosyl)glycinamide (EC 6.3.4.13; GLYRIBONUCSYN-RXN)
   enzyme: phosphoribosylamine--glycine ligase, encoded by Zm00026ab297510, Zm00026ab345650
3. an N10-formyltetrahydrofolate + N1-(5-phospho-β-D-ribosyl)glycinamide => a tetrahydrofolate + N2-formyl-N1-(5-phospho-β-D-ribosyl)glycinamide + H+ (EC 2.1.2.2; GART-RXN)
   enzyme: phosphoribosylglycinamide formyltransferase 1, encoded by Zm00026ab082800
4. ATP + N2-formyl-N1-(5-phospho-β-D-ribosyl)glycinamide + L-glutamine + H2O => H+ + L-glutamate + ADP + phosphate + 2-(formamido)-N1-(5-phospho-β-D-ribosyl)acetamidine (EC 6.3.5.3; FGAMSYN-RXN)
   enzyme: phosphoribosylformylglycinamidine synthase, encoded by Zm00026ab055410, Zm00026ab067820
5. ATP + 2-(formamido)-N1-(5-phospho-β-D-ribosyl)acetamidine => H+ + ADP + phosphate + 5-amino-1-(5-phospho-β-D-ribosyl)imidazole (EC 6.3.3.1; AIRS-RXN)
   enzyme: phosphoribosylformylglycinamidine cyclo-ligase, encoded by Zm00026ab115070, Zm00026ab287330, Zm00026ab353530

Genes (13): Zm00026ab147160, Zm00026ab291570, Zm00026ab292370, Zm00026ab352110, Zm00026ab391320, Zm00026ab297510, Zm00026ab345650, Zm00026ab082800, Zm00026ab055410, Zm00026ab067820, Zm00026ab115070, Zm00026ab287330, Zm00026ab353530

Identifier: PWY-6121
Pathway class: 5-Aminoimidazole Ribonucleotide Biosynthesis
Linked pathways: glycine -> glycine biosynthesis I; 5-amino-1-(5-phospho-β-D-ribosyl)imidazole -> inosine-5'-phosphate biosynthesis I
Evidence in the reference record: experimental

Summary (from the reference record of this pathway):
5-amino-1-(5-phospho-β-D-ribosyl)imidazole (AIR) is a key intermediate in the biosynthesis of purine nocleotides and thiamine. It is synthesized from 5-phospho-α-D-ribose 1-diphosphate (PRPP) in 5 steps, catalyzed by the enzymes amidophosphoribosyl transferase, phosphoribosylamine-glycine ligase, phosphoribosylglycinamide formyltransferase, phosphoribosylformylglycinamide synthetase and phosphoribosylformylglycinamide cyclo-ligase. The pathway is highly conserved among organisms, but its regulation and the organization of the genes encoding the enzymes vary. Regulation of the pathway has been well studied in microbes such as Escherichia coli, Bacillus subtilis and Saccharomyces cerevisiae, but little is known about its regulation in higher eukaryotes [PMID 8938402]. Some organisms, such as the mycoplasmas, do not biosynthesize purine and pyrimidine bases de novo and must rely on salvage pathways [PMID 11737647].
